Tetrahydrofolate interconversion in Acinetobacter bouvetii DSM 14964 = CIP 107468

Class: One-carbon metabolism. Proteins placed by automatic annotation (unreviewed entries).

Member: glycine hydroxymethyltransferase (EC 2.1.2.1). Genes: glyA (F941_02145, N9DNR0)
  (6R)-5,10-methylene-5,6,7,8-tetrahydrofolate + glycine + H2O = (6S)-5,6,7,8-tetrahydrofolate + L-serine [RHEA:15481]
Member: methylenetetrahydrofolate reductase (NADH) (EC 1.5.1.54); methylenetetrahydrofolate reductase [NAD(P)H] (EC 1.5.1.20). Genes: F941_01002 (N9DL09), F941_01549 (N9DQM9)
  (6S)-5-methyl-5,6,7,8-tetrahydrofolate + NAD(+) = (6R)-5,10-methylene-5,6,7,8-tetrahydrofolate + NADH + H(+) [RHEA:19821]
Member: methenyltetrahydrofolate cyclohydrolase (EC 3.5.4.9); methylenetetrahydrofolate dehydrogenase (NADP(+)) (EC 1.5.1.5). Genes: folD (F941_00886, N9DLK1)
  (6R)-5,10-methenyltetrahydrofolate + H2O = (6R)-10-formyltetrahydrofolate + H(+) [RHEA:23700]
  (6R)-5,10-methylene-5,6,7,8-tetrahydrofolate + NADP(+) = (6R)-5,10-methenyltetrahydrofolate + NADPH [RHEA:22812]
